Phytohormone action > jasmonic acid > biosynthesis > allene oxidase synthase (AOS)
Secale cereale, MapMan bin assignment (PLAZA 5.0)

Identifier: 11.7.1.3
Parent bin: Phytohormone action > jasmonic acid > biosynthesis

Genes assigned to this bin (5):
GWHGASIY038246, GWHGASIY028505, GWHGASIY028507, GWHGASIY031787, GWHGASIY038245
